Organism: Agrilactobacillus composti DSM 18527 = JCM 14202. Proteins placed by automatic annotation (unreviewed entries).

Sub-pathway: menaquinol from 1,4-dihydroxy-2-naphthoate
Step 2 of 2: demethylmenaquinone methyltransferase (EC 2.1.1.163). Genes: menG (FC83_GL002587, X0PFK7)
  a 2-demethylmenaquinol + S-adenosyl-L-methionine = a menaquinol + S-adenosyl-L-homocysteine + H(+) [RHEA:42640]

Not placed at a step:
Member: o-succinylbenzoate--CoA ligase (EC 6.2.1.26). Genes: menE (FC83_GL003356, A0A0R1XUI6)
  2-succinylbenzoate + ATP + CoA = 2-succinylbenzoyl-CoA + AMP + diphosphate [RHEA:17009]
Member: 2-succinyl-5-enolpyruvyl-6-hydroxy-3-cyclohexene-1-carboxylic-acid synthase (EC 2.2.1.9). Genes: menD (FC83_GL002267, A0A0R1Y3G5)
  isochorismate + 2-oxoglutarate + H(+) = 5-enolpyruvoyl-6-hydroxy-2-succinyl-cyclohex-3-ene-1-carboxylate + CO2 [RHEA:25593]
Member: 2-succinyl-6-hydroxy-2,4-cyclohexadiene-1-carboxylate synthase (EC 4.2.99.20). Genes: menH (FC83_GL002266, X0PVB1)
  5-enolpyruvoyl-6-hydroxy-2-succinyl-cyclohex-3-ene-1-carboxylate = (1R,6R)-6-hydroxy-2-succinyl-cyclohexa-2,4-diene-1-carboxylate + pyruvate [RHEA:25597]
Member: 1,4-dihydroxy-2-naphthoyl-CoA synthase (EC 4.1.3.36). Genes: menB (FC83_GL003357, A0A0R1Y0U7)
  2-succinylbenzoyl-CoA + H(+) = 1,4-dihydroxy-2-naphthoyl-CoA + H2O [RHEA:26562]
Other members. Genes: FC83_GL001037 (X0PE70), FC83_GL002265 (X0PTP3)

Pathway: menaquinone biosynthesis (quinol/quinone metabolism) in Agrilactobacillus composti DSM 18527 = JCM 14202.
